EMBL GEMs Alcanivorax jadensis T9: Murein Biosynthesis
Organism: Alcanivorax jadensis T9
12 reactions and 9 genes.
The model file names no subsystems; reactions are grouped by the subsystem or pathway that their identifiers have in BiGG, VMH, KEGG or MetaCyc, so a group may be only a fragment of its pathway.

- H2O + Two linked disacharide pentapeptide and tripeptide murein units (uncrosslinked, middle of chain) -> D-Alanine + Two linked disacharide tetrapeptide and tripeptide murein units (uncrosslinked, middle of chain) in the periplasm. Murein D,D-carboxypeptidase (murein5p3p) (periplasm) (EC 3.4.16.4), encoded by T9A_RS15230 or dacB.
- H2O + Two linked disacharide tetrapeptide and tripeptide murein units (uncrosslinked, middle of chain) -> D-Alanine + Two linked disacharide tripeptide murein units (uncrosslinked, middle of chain) in the periplasm. Murein L,D-carboxypeptidase (murein4p3p) (periplasm) (EC 3.4.17.13), no gene assigned.
- 2 Undecaprenyl-diphospho-N-acetylmuramoyl-(N-acetylglucosamine)-L-ala-D-glu-meso-2,6-diaminopimeloyl-D-ala-D-ala [cytosol] -> 2 H+ [cytosol] + 2 Undecaprenyl diphosphate [cytosol] + Two linked disacharide pentapeptide murein units (uncrosslinked, middle of chain) [periplasm]. Murein polymerizing transglycosylase, encoded by T9A_RS03585 or WP_035248442.1 or mtgA or pbpC or (T9A_RS03585 and murJ) or (WP_035248442.1 and murJ) or (murJ and pbpC).
- Two linked disacharide pentapeptide murein units (uncrosslinked, middle of chain) -> D-Alanine + Two disacharide linked murein units, pentapeptide crosslinked tetrapeptide (A2pm->D-ala) (middle of chain) in the periplasm. Murein crosslinking transpeptidase 1A:(A2pm->D-ala) (periplasm), encoded by T9A_RS03585 or T9A_RS10220 or WP_035248442.1 or mrdA.
- H2O + Two disacharide linked murein units, pentapeptide crosslinked tetrapeptide (A2pm->D-ala) (middle of chain) -> D-Alanine + Two disacharide linked murein units, tetrapeptide corsslinked tetrapeptide (A2pm->D-ala) (middle of chain) in the periplasm. Murein D,D-carboxypeptidase (murein5px4p) (periplasm) (EC 3.4.16.4), encoded by T9A_RS15230 or dacB.
- Two linked disacharide pentapeptide murein units (uncrosslinked, middle of chain) -> D-Alanyl-D-alanine + Two disacharide linked murein units, pentapeptide corsslinked tripeptide (A2pm->A2pm) (middle of chain) in the periplasm. Murein crosslinking transpeptidase 1B:(A2pm->A2pm) (periplasm), encoded by T9A_RS03585 or WP_035248442.1.
- H2O + Two linked disacharide pentapeptide murein units (uncrosslinked, middle of chain) -> D-Alanine + Two linked disacharide pentapeptide and tetrapeptide murein units (uncrosslinked, middle of chain) in the periplasm. Murein D,D-carboxypeptidase (murein5p5p) (periplasm) (EC 3.4.16.4), encoded by T9A_RS15230 or dacB.
- H2O + Two linked disacharide pentapeptide and tetrapeptide murein units (uncrosslinked, middle of chain) -> D-Alanine + Two linked disacharide tetrapeptide murein units (uncrosslinked, middle of chain) in the periplasm. Murein D,D-carboxypeptidase (murein5p4p) (periplasm) (EC 3.4.16.4), encoded by T9A_RS15230 or dacB.
- H2O + Two linked disacharide tetrapeptide murein units (uncrosslinked, middle of chain) -> D-Alanine + Two linked disacharide tetrapeptide and tripeptide murein units (uncrosslinked, middle of chain) in the periplasm. Murein L,D-carboxypeptidase (murein4p4p) (periplasm) (EC 3.4.17.13), no gene assigned.
- Undecaprenyl-diphospho-N-acetylmuramoyl-(N-acetylglucosamine)-L-ala-D-glu-meso-2,6-diaminopimeloyl-D-ala-D-ala [cytosol] + Two linked disacharide pentapeptide murein units (uncrosslinked, middle of chain) [periplasm] -> H+ [cytosol] + Undecaprenyl diphosphate [cytosol] + Three linked disacharide pentapeptide murein units (uncrosslinked, middle of chain) [periplasm]. Murein polymerizing transglycosylase 2 (three linked units), encoded by T9A_RS03585 or WP_035248442.1 or mtgA or pbpC or (T9A_RS03585 and murJ) or (WP_035248442.1 and murJ) or (murJ and pbpC).
- Three linked disacharide pentapeptide murein units (uncrosslinked, middle of chain) -> 2 D-Alanine + Three disacharide linked murein units (pentapeptide crosslinked tetrapeptide (A2pm->D-ala) tetrapeptide corsslinked tetrapeptide (A2pm->D-ala)) (middle of chain) in the periplasm. Murein crosslinking transpeptidase 1A:(A2pm->D-ala) (periplasm), encoded by T9A_RS03585 or T9A_RS10220 or WP_035248442.1 or mrdA.
- H2O + Three disacharide linked murein units (pentapeptide crosslinked tetrapeptide (A2pm->D-ala) tetrapeptide corsslinked tetrapeptide (A2pm->D-ala)) (middle of chain) -> D-Alanine + Three disacharide linked murein units (tetrapeptide crosslinked tetrapeptide (A2pm->D-ala) & tetrapeptide corsslinked tetrapeptide (A2pm->D-ala)) (middle of chain) in the periplasm. Murein D,D-carboxypeptidase (murein5px4px4p) (periplasm) (EC 3.4.16.4), encoded by T9A_RS15230 or dacB.